MapMan bin: RNA biosynthesis > RNA polymerase III-dependent transcription > TFIIIb transcription factor complex > component BRF1
Species: Asparagus officinalis
Database: MapMan bin assignment (PLAZA 5.0)
Identifier: 15.4.3.1
Parent bin: RNA biosynthesis > RNA polymerase III-dependent transcription > TFIIIb transcription factor complex

Genes assigned to this bin (1):
- evm.TU.AsparagusV1_09.475.V1.1
